Chlorocyclohexane and chlorobenzene degradation - Nitrospira japonica
KEGG pathway nja00361
Organism: Nitrospira japonica (Prokaryotes > Bacteria > Nitrospirota > Nitrospira)
Derived from the reference map by orthology, which does not show that the pathway is active here.
Class: Metabolism > Xenobiotics biodegradation and metabolism

[Reactions]
  2,5-Dichloro-carboxymethylenebut-2-en-4-olide => 2,5-Dichloro-4-oxohex-2-enedioate. 2,5-Dichloro-carboxymethylenebut-2-en-4-olide + H2O <=> 2,5-Dichloro-4-oxohex-2-enedioate (R06835, EC 3.1.1.45). Catalysed by carboxymethylenebutenolidase: ysgA (NSJP_3301), NSJP_2673.
  cis-2-Chloro-4-carboxymethylenebut-2-en-1,4-olide => 2-Chloromaleylacetate. cis-2-Chloro-4-carboxymethylenebut-2-en-1,4-olide + H2O <=> 2-Chloromaleylacetate (R05511, EC 3.1.1.45). Catalysed by carboxymethylenebutenolidase: ysgA, NSJP_2673.
  trans-4-Carboxymethylenebut-2-en-4-olide => 2-Maleylacetate. trans-4-Carboxymethylenebut-2-en-4-olide + H2O <=> 2-Maleylacetate (R06838, EC 3.1.1.45). Catalysed by carboxymethylenebutenolidase: ysgA, NSJP_2673.
  cis-4-Carboxymethylenebut-2-en-4-olide => 2-Maleylacetate. cis-4-Carboxymethylenebut-2-en-4-olide + H2O <=> 2-Maleylacetate (R03893, EC 3.1.1.45). Catalysed by carboxymethylenebutenolidase: ysgA, NSJP_2673.
  Protoanemonin => cis-Acetylacrylate. Protoanemonin + H2O <=> cis-Acetylacrylate (R05510, EC 3.1.1.45). Catalysed by carboxymethylenebutenolidase: ysgA, NSJP_2673.
  4-Chlorocatechol => 5-Chloro-2-hydroxymuconic semialdehyde. 4-Chlorocatechol + Oxygen <=> 5-Chloro-2-hydroxymuconic semialdehyde (R05406, EC 1.13.11.2). Catalysed by catechol 2,3-dioxygenase: NSJP_1018.
  2,3,5-Trichlorodienelactone => 2,3,5-Trichloromaleylacetate. 2,3,5-Trichlorodienelactone + H2O <=> 2,3,5-Trichloromaleylacetate (R09136, EC 3.1.1.45). Catalysed by carboxymethylenebutenolidase: ysgA, NSJP_2673.
